Nitrogen metabolism - Aeromonas hydrophila MX16A
KEGG pathway aaj00910
Organism: Aeromonas hydrophila MX16A (Prokaryotes > Bacteria > other Gammaproteobacteria > Aeromonas)
Projected from a reference pathway through KEGG orthologs, so not all of it need apply to this organism.
Class: Metabolism > Energy metabolism

[Dissimilatory nitrate reduction, nitrate => ammonia (module M00530, complete in this genome)]
1) Nitrate => Nitrite. Nitrite + Acceptor + H2O <=> Nitrate + Reduced acceptor (R00798, EC 1.7.99.-). Catalysed by assimilatory nitrate reductase catalytic subunit: BOQ57_17475; nitrate reductase (cytochrome): BOQ57_07685; nitrate reductase (cytochrome), electron transfer subunit: BOQ57_07700. Alternatively: 2 Ferrocytochrome + Nitrate <=> 2 Ferricytochrome + Nitrite + H2O (R03071, EC 1.9.6.1). Catalysed by nitrate reductase (cytochrome): BOQ57_07685.
2) Nitrite => Ammonia. Ammonia + 3 NAD+ + 2 H2O <=> Nitrite + 3 NADH + 3 H+ (R00787, EC 1.7.1.15). Catalysed by nitrite reductase (NADH) large subunit: BOQ57_17445, BOQ57_21460; nitrite reductase (NADH) small subunit: BOQ57_17440, nirD (BOQ57_21465). Alternatively: Ammonia + 2 H2O + 6 Ferricytochrome c <=> Nitrite + 6 Ferrocytochrome c + 6 H+ (R05712, EC 1.7.2.2). Catalysed by nitrite reductase (cytochrome c-552): BOQ57_09945.

[Further reactions]
- Carbamoyl phosphate => Carbamate. ATP + Carbamate <=> ADP + Carbamoyl phosphate (R01395, EC 2.7.2.2). Catalysed by carbamate kinase: BOQ57_11820, BOQ57_21310.
- Ammonia => L-Glutamine. ATP + L-Glutamate + Ammonia <=> ADP + Orthophosphate + L-Glutamine (R00253, EC 6.3.1.2). Catalysed by glutamine synthetase: BOQ57_01275, BOQ57_21575.
- L-Glutamate <=> Ammonia. L-Glutamate + NAD+ + H2O <=> 2-Oxoglutarate + Ammonia + NADH + H+ (R00243, EC 1.4.1.2). Catalysed by glutamate dehydrogenase: BOQ57_10825.
- L-Glutamate <=> Ammonia. L-Glutamate + NADP+ + H2O <=> 2-Oxoglutarate + Ammonia + NADPH + H+ (R00248, EC 1.4.1.13, 1.4.1.4). Catalysed by glutamate dehydrogenase (NADP+): BOQ57_07890; glutamate synthase (NADPH) large chain: BOQ57_13900; glutamate synthase (NADPH) small chain: BOQ57_13905.
- L-Glutamine => L-Glutamate. 2 L-Glutamate + NADP+ <=> L-Glutamine + 2-Oxoglutarate + NADPH + H+ (R00114, EC 1.4.1.13). Catalysed by glutamate synthase (NADPH) large chain: BOQ57_13900; glutamate synthase (NADPH) small chain: BOQ57_13905.
- CO2 => HCO3-. HCO3- + H+ <=> CO2 + H2O (R10092, EC 4.2.1.1). Catalysed by carbonic anhydrase: BOQ57_01780; carbonic anhydrase: BOQ57_17425.
- Hydroxylamine => Ammonia. Ammonia + NAD+ + H2O <=> Hydroxylamine + NADH + H+ (R00143, EC 1.7.99.1). Catalysed by hydroxylamine reductase: BOQ57_05370.
- 2-Nitropropane => Nitrite. Ethylnitronate + Oxygen + Reduced FMN <=> Acetaldehyde + Nitrite + FMN + H2O (R00025, EC 1.13.12.16). Catalysed by nitronate monooxygenase: BOQ57_03705.

[Other genes on the map]
- BOQ57_17460: nitrate ABC transporter substrate-binding protein [K15576]
- BOQ57_17455: nitrate ABC transporter permease [K15577]
- BOQ57_17450: nitrate ABC transporter ATP-binding protein [K15578; EC 7.3.2.4]

[Modules complete in this genome]
- Dissimilatory nitrate reduction, nitrate => ammonia (M00530)
